Organism: Pygoscelis adeliae. Proteins placed by automatic annotation (unreviewed entries).

Sub-pathway: kynurenate from L-kynurenine
Step 1 of 2: kynurenine--oxoglutarate transaminase (EC 2.6.1.7); cysteine-S-conjugate beta-lyase (EC 4.4.1.13); kynurenine--glyoxylate transaminase (EC 2.6.1.63). Genes: AS28_00237 (A0A093NB70)
  L-kynurenine + 2-oxoglutarate = kynurenate + L-glutamate + H2O [RHEA:65560]
  an S-substituted L-cysteine + H2O = a thiol + pyruvate + NH4(+) [RHEA:18121]
  L-kynurenine + glyoxylate = kynurenate + glycine + H2O [RHEA:65896]
  3-hydroxy-L-kynurenine + glyoxylate = xanthurenate + glycine + H2O [RHEA:65900]

Pathway: L-kynurenine degradation (amino-acid degradation) in Pygoscelis adeliae.
